Polyketide sugar unit biosynthesis - Lactobacillus gasseri ATCC 33323
KEGG pathway lga00523
Organism: Lactobacillus gasseri ATCC 33323 (Prokaryotes > Bacteria > Bacilli > Lactobacillus)
Genes are placed on KEGG's reference pathway by orthology. The organism may not use every step.
Class: Metabolism > Metabolism of terpenoids and polyketides

dTDP-L-Rha biosynthesis, Glc-1P => dTDP-L-Rha (module M00793, complete in this genome):
Step 1: D-Glucose 1-phosphate => dTDP-glucose. dTTP + D-Glucose 1-phosphate <=> Diphosphate + dTDP-glucose (R02328, EC 2.7.7.24). Catalysed by glucose-1-phosphate thymidylyltransferase: LGAS_1135.
Step 2: dTDP-glucose => dTDP-4-oxo-6-deoxy-D-glucose. dTDP-glucose <=> dTDP-4-oxo-6-deoxy-D-glucose + H2O (R06513, EC 4.2.1.46). Catalysed by dTDP-glucose 4,6-dehydratase: LGAS_1136.
Step 3: dTDP-4-oxo-6-deoxy-D-glucose <=> dTDP-4-dehydro-beta-L-rhamnose (R06514, EC 5.1.3.13). Catalysed by dTDP-4-dehydrorhamnose 3,5-epimerase: LGAS_1134.
Step 4: dTDP-4-dehydro-beta-L-rhamnose => dTDP-L-rhamnose. dTDP-L-rhamnose + NADP+ <=> dTDP-4-dehydro-beta-L-rhamnose + NADPH + H+ (R02777, EC 1.1.1.133). Catalysed by dTDP-4-dehydrorhamnose reductase: LGAS_1133.

Modules complete in this genome:
  dTDP-L-Rha biosynthesis, Glc-1P => dTDP-L-Rha (M00793)
